Organism: Brassica oleracea
Source: MapMan bin assignment (PLAZA 5.0)

Ammonium transporter (7):
BolC1t01045H, BolC1t03887H, BolC3t17619H, BolC6t36925H, BolC7t41679H, BolC7t46116H, BolC8t47650H

Ammonium transporter (2):
BolC4t22550H, BolC4t28157H

MapMan bin: Solute transport > channels > AMT family
Identifier: 24.3.4
Parent bin: Solute transport > channels
Child terms with annotated genes: Solute transport > channels > AMT family > ammonium transporter (AMT1) (7); Solute transport > channels > AMT family > ammonium transporter (AMT2/3) (2)
